mTOR signaling pathway - Dipodomys spectabilis (banner-tailed kangaroo rat)
KEGG pathway dsp04150
Organism: Dipodomys spectabilis (banner-tailed kangaroo rat) (Eukaryotes > Animals > Mammals > Rodents)
Genes are placed on KEGG's reference pathway by orthology. The organism may not use every step.
Class: Environmental Information Processing > Signal transduction

Interactions and regulation (reference wiring, genes placed by orthology):
  L-Leucine inhibits Sesn2.
  Sesn2 inhibits Mios group (Mios, Seh1l, Wdr24, Wdr59, Sec13).
  Mios group inhibits Depdc5/Nprl2/Nprl3.
  Depdc5/Nprl2/Nprl3 inhibits Rraga/Rragb.
  Rraga/Rragb binds Rragd/Rragc.
  L-Arginine inhibits Castor1.
  Castor1 inhibits Mios group.
  Castor1 binds Castor2.
  Slc7a5 binds Slc3a2.
  AMP activates Prkaa1/Prkaa2.
  Prkaa1/Prkaa2 activates the complex of Tsc1/Tsc2 + 122107006 [TBC1D7] by phosphorylation.
  Prkaa1/Prkaa2 inhibits Mtor by phosphorylation.
  The complex of Tsc1/Tsc2 + 122107006 [TBC1D7] inhibits Rheb.
  Rheb activates Mtor.
  Mtor binds Mlst8, Telo2, Rptor and Tti1.
  Mtor activates Clip1, Grb10, Lpin2/Lpin1/Lpin3 and Rps6kb2/Rps6kb1 by phosphorylation.
  Mtor inhibits Ulk1/Ulk2 and Eif4ebp1 by phosphorylation.
  Telo2 binds Tti1.
  Eif4ebp1 inhibits Eif4e1b group (Eif4e1b, Eif4e2, Eif4e, 122095235 [EIF4E]).
  Rps6kb2/Rps6kb1 activates Eif4b and Rps6 by phosphorylation.
  The complex of Stk11 + Strada/Stradb + Cab39/Cab39l activates Prkaa1/Prkaa2 by phosphorylation.
  Slc38a9 activates Lamtor1 group (Lamtor1, Lamtor2, Lamtor3, Lamtor4, Lamtor5, 122108204 [LAMTOR3], 122117272 [LAMTOR3]).
  Lamtor1 group activates the complex of Rraga/Rragb + Rragd/Rragc.
  The complex of Rraga/Rragb + Rragd/Rragc activates Mtor.
  Atp6v1a group (Atp6v1a, Atp6v1b1, Atp6v1b2, Atp6v1c1, Atp6v1c2, Atp6v1d, Atp6v1e1, Atp6v1e2, Atp6v1f, Atp6v1g1, Atp6v1g2, Atp6v1g3, Atp6v1h) activates Lamtor1 group.
  Fnip1/Fnip2 binds Flcn.
  The complex of Flcn + Fnip1/Fnip2 activates the complex of Rraga/Rragb + Rragd/Rragc.
  Skp2 inhibits Rraga/Rragb by ubiquitination.
  Rnf152 inhibits Rraga/Rragb by ubiquitination.
  Wnt1 group (Wnt1, Wnt2b, Wnt2, Wnt3a, Wnt3, Wnt4, Wnt5b, Wnt5a, Wnt6, Wnt7b, Wnt7a, Wnt8b, Wnt8a, Wnt9a, Wnt9b, Wnt10b, Wnt10a, Wnt11, Wnt16) activates the complex of Fzd7 group (Fzd7, Fzd1, Fzd2, Fzd3, Fzd4, Fzd5, Fzd8, Fzd6, Fzd10, Fzd9) + Lrp6/Lrp5.
  The complex of Fzd7 group + Lrp6/Lrp5 activates Dvl3/Dvl2/Dvl1.
  Dvl3/Dvl2/Dvl1 inhibits Gsk3b.
  Gsk3b activates the complex of Tsc1/Tsc2 + 122107006 [TBC1D7] by phosphorylation.
  Tnf activates Tnfrsf1a.
  Tnfrsf1a activates Ikbkb.
  Ikbkb inhibits the complex of Tsc1/Tsc2 + 122107006 [TBC1D7] by phosphorylation.
  Fzd7 group binds Lrp6/Lrp5.
  Ddit4 activates the complex of Tsc1/Tsc2 + 122107006 [TBC1D7].
  Deptor inhibits Mtor.
  Pten inhibits Phosphatidylinositol-3,4,5-trisphosphate by phosphorylation.
  Phosphatidylinositol-3,4,5-trisphosphate activates Pdpk1.
  Pdpk1 activates Akt2/Akt1/Akt3 by phosphorylation.
  Akt2/Akt1/Akt3 activates Chuk.
  Akt2/Akt1/Akt3 inhibits Akt1s1 and the complex of Tsc1/Tsc2 + 122107006 [TBC1D7] by phosphorylation.
  Akt1s1 inhibits Rptor and Mtor.
  Chuk activates Mtor by phosphorylation.
  Mtor binds Rictor.
  Mtor activates Rhoa/122115017 [RHOA], Prkca/Prkcb/Prkcg and Sgk1/122114215 [SGK1] by phosphorylation.
  Rictor binds Mapkap1 and Prr5/Prr5l.
  Igf1/Ins activates Igf1r/Insr.
  Igf1r/Insr activates Grb2 and Irs1.
  Grb2 activates Sos1/Sos2.
  Sos1/Sos2 activates Hras/Kras/Nras.
  Hras/Kras/Nras activates Braf/Raf1.
  Braf/Raf1 activates Map2k1/Map2k2 by phosphorylation.
  Map2k1/Map2k2 activates Mapk1/Mapk3 by phosphorylation.
  Mapk1/Mapk3 activates Rps6ka6 group (Rps6ka6, Rps6ka3, Rps6ka1, Rps6ka2) by phosphorylation.
  Mapk1/Mapk3 inhibits the complex of Tsc1/Tsc2 + 122107006 [TBC1D7] by phosphorylation.
  Rps6ka6 group inhibits the complex of Tsc1/Tsc2 + 122107006 [TBC1D7] by phosphorylation.
  Irs1 activates Pik3cb group (Pik3cb, Pik3ca, Pik3cd, Pik3r2, Pik3r1, 122123339 [PIK3CA_B_D], 122108047 [PIK3R1_2_3]) by phosphorylation.
  Pik3cb group activates Phosphatidylinositol-3,4,5-trisphosphate.
  Pik3cb group activates Mtor by phosphorylation.
  Grb10 inhibits Igf1r/Insr.
  Rps6kb2/Rps6kb1 inhibits Irs1 by phosphorylation.

Genes:
  Wnt2b (122104095): protein Wnt-2b [K00182]
  Wnt2 (122121825): protein Wnt-2 [K00182]
  Wnt3a (122098964): protein Wnt-3a [K00312]
  Wnt3 (122103469): proto-oncogene Wnt-3 [K00312]
  Wnt4 (122115226): protein Wnt-4 [K00408]
  Wnt5b (122099575): LOW QUALITY PROTEIN: protein Wnt-5b [K00444]
  Wnt5a (122108141): protein Wnt-5a isoform X1 [K00444]
  Wnt6 (122107573): protein Wnt-6 [K00445]
  Wnt7b (122096831): protein Wnt-7b [K00572]
  Wnt7a (122108198): protein Wnt-7a [K00572]
  Wnt8b (122115988): protein Wnt-8b [K00714]
  Wnt8a (122118246): protein Wnt-8a [K00714]
  Pik3cb (122095294): phosphatidylinositol 4,5-bisphosphate 3-kinase catalytic subunit beta isoform [K00922; EC 2.7.1.153]
  Pik3ca (122107232): phosphatidylinositol 4,5-bisphosphate 3-kinase catalytic subunit alpha isoform [K00922; EC 2.7.1.153]
  Pik3cd (122121501): phosphatidylinositol 4,5-bisphosphate 3-kinase catalytic subunit delta isoform isoform X1 [K00922; EC 2.7.1.153]
  122123339: phosphatidylinositol 4,5-bisphosphate 3-kinase catalytic subunit delta isoform-like [K00922; EC 2.7.1.153]
  Wnt9a (122098938): LOW QUALITY PROTEIN: protein Wnt-9a [K01064]
  Wnt9b (122103516): protein Wnt-9b [K01064]
  Pten (122115868): phosphatidylinositol 3,4,5-trisphosphate 3-phosphatase and dual-specificity protein phosphatase PTEN [K01110; EC 3.1.3.16, 3.1.3.48, 3.1.3.67]
  Wnt10b (122106350): protein Wnt-10b [K01357]
  Wnt10a (122107497): protein Wnt-10a [K01357]
  Wnt11 (122115365): protein Wnt-11 isoform X1 [K01384]
  Wnt16 (122121786): protein Wnt-16 [K01558]
  Atp6v1h (122121937): V-type H+-transporting ATPase subunit H [K02144]
  Atp6v1a (122105668): V-type proton ATPase catalytic subunit A [K02145; EC 7.1.2.2]
  Atp6v1b1 (122125184): V-type proton ATPase subunit B, kidney isoform [K02147]
  Atp6v1b2 (122125382): V-type proton ATPase subunit B, brain isoform [K02147]
  Atp6v1c1 (122102325): V-type H+-transporting ATPase subunit C [K02148]
  Atp6v1c2 (122108768): V-type H+-transporting ATPase subunit C [K02148]
  Atp6v1d (122117996): V-type H+-transporting ATPase subunit D [K02149]
  Atp6v1e1 (122101671): V-type H+-transporting ATPase subunit E [K02150]
  Atp6v1e2 (122104596): V-type H+-transporting ATPase subunit E [K02150]
  Atp6v1f (122121778): V-type H+-transporting ATPase subunit F [K02151]
  Atp6v1g1 (122107108): V-type H+-transporting ATPase subunit G [K02152]
  Atp6v1g2 (122111410): V-type H+-transporting ATPase subunit G [K02152]
  Atp6v1g3 (122126757): V-type H+-transporting ATPase subunit G [K02152]
  Fzd2 (122103290): frizzled-2 [K02235]
  Fzd3 (122125249): frizzled-3 isoform X1 [K02329]
  Dvl3 (122096769): segment polarity protein dishevelled homolog DVL-3 [K02353]
  Dvl2 (122100418): segment polarity protein dishevelled homolog DVL-2 isoform X1 [K02353]
  Dvl1 (122127322): segment polarity protein dishevelled homolog DVL-1 isoform X1 [K02353]
  Fzd4 (122114819): frizzled-4 [K02354]
  Fzd5 (122107578): frizzled-5 [K02375]
  Fzd8 (122113306): frizzled-8 [K02375]
  Fzd6 (122102404): frizzled-6 [K02376]
  Fzd7 (122096462): frizzled-7 [K02432]
  Fzd1 (122111920): frizzled-1 [K02432]
  Pik3r2 (122100872): LOW QUALITY PROTEIN: phosphatidylinositol 3-kinase regulatory subunit beta [K02649]
  122108047: phosphoinositide-3-kinase regulatory subunit alpha/beta/delta [K02649]
  Pik3r1 (122117343): phosphatidylinositol 3-kinase regulatory subunit alpha isoform X1 [K02649]
  Prkca (122128350): protein kinase C alpha type [K02677; EC 2.7.11.13]
  Hras (122095011): GTPase HRas isoform X1 [K02833]
  Fzd10 (122098849): frizzled-10 [K02842]
  Fzd9 (122113827): frizzled-9 [K02842]
  Rps6 (122118947): 40S ribosomal protein S6 [K02991]
  Lrp6 (122101230): low-density lipoprotein receptor-related protein 6 [K03068]
  Lrp5 (122104921): low-density lipoprotein receptor-related protein 5 [K03068]
  Gsk3b (122096813): glycogen synthase kinase-3 beta [K03083; EC 2.7.11.26]
  Sos1 (122104519): son of sevenless homolog 1 isoform X1 [K03099]
  Sos2 (122106484): son of sevenless homolog 2 [K03099]
  Tnf (122111281): tumor necrosis factor isoform X1 [K03156]
  Tnfrsf1a (122102541): tumor necrosis factor receptor superfamily member 1A [K03158]
  Wnt1 (122106358): proto-oncogene Wnt-1 [K03209]
  Eif4b (122124341): eukaryotic translation initiation factor 4B isoform X1 [K03258]
  122095235: translation initiation factor 4E [K03259]
  Eif4e1b (122096525): eukaryotic translation initiation factor 4E type 1B [K03259]
  Eif4e2 (122107423): eukaryotic translation initiation factor 4E type 2 isoform X1 [K03259]
  Eif4e (122127124): eukaryotic translation initiation factor 4E [K03259]
  Skp2 (122117008): S-phase kinase-associated protein 2 [K03875]
  Grb2 (122128376): growth factor receptor-bound protein 2 isoform X1 [K04364]
  Braf (122105936): serine/threonine-protein kinase B-raf isoform X1 [K04365; EC 2.7.11.1]
  Raf1 (122107826): RAF proto-oncogene serine/threonine-protein kinase isoform X1 [K04366; EC 2.7.11.1]
  Map2k1 (122114391): dual specificity mitogen-activated protein kinase kinase 1 isoform X1 [K04368; EC 2.7.12.2]
  Map2k2 (122099331): dual specificity mitogen-activated protein kinase kinase 2 [K04369; EC 2.7.12.2]
  122108204: ragulator complex protein LAMTOR3-like [K04370]
  122117272: ragulator complex protein LAMTOR3-like [K04370]
  Lamtor3 (122127184): ragulator complex protein LAMTOR3 isoform X1 [K04370]
  Mapk1 (122095844): mitogen-activated protein kinase 1 [K04371; EC 2.7.11.24]
  Mapk3 (122096287): mitogen-activated protein kinase 3 [K04371; EC 2.7.11.24]
  Rps6ka6 (122098116): ribosomal protein S6 kinase alpha-6 isoform X1 [K04373; EC 2.7.11.1]
  Rps6ka3 (122100111): ribosomal protein S6 kinase alpha-3 isoform X1 [K04373; EC 2.7.11.1]
  Rps6ka1 (122115205): ribosomal protein S6 kinase alpha-1 isoform X1 [K04373; EC 2.7.11.1]
  Rps6ka2 (122116083): ribosomal protein S6 kinase alpha-2 isoform X1 [K04373; EC 2.7.11.1]
  Akt2 (122097416): RAC-beta serine/threonine-protein kinase [K04456; EC 2.7.11.1]
  Akt1 (122101263): RAC-alpha serine/threonine-protein kinase [K04456; EC 2.7.11.1]
  Akt3 (122126696): RAC-gamma serine/threonine-protein kinase isoform X1 [K04456; EC 2.7.11.1]
  Chuk (122115917): inhibitor of nuclear factor kappa-B kinase subunit alpha isoform X1 [K04467; EC 2.7.11.10]
  Rhoa (122095683): transforming protein RhoA [K04513]
  122115017: transforming protein RhoA-like [K04513]
  Ins (122102073): insulin [K04526]
  Insr (122119565): insulin receptor isoform X1 [K04527; EC 2.7.10.1]
  Rps6kb2 (122105362): ribosomal protein S6 kinase beta-2 isoform X1 [K04688; EC 2.7.11.1]
  Rps6kb1 (122117335): ribosomal protein S6 kinase beta-1 isoform X1 [K04688; EC 2.7.11.1]
  Igf1r (122123999): insulin-like growth factor 1 receptor isoform X1 [K05087; EC 2.7.10.1]
  Igf1 (122119198): insulin-like growth factor I isoform X1 [K05459]
  Pdpk1 (122123899): 3-phosphoinositide-dependent protein kinase 1 isoform X1 [K06276; EC 2.7.11.1]
  Slc3a2 (122104976): 4F2 cell-surface antigen heavy chain [K06519]
  Prkaa1 (122116928): 5'-AMP-activated protein kinase catalytic subunit alpha-1 isoform X1 [K07198; EC 2.7.11.31]
  Prkaa2 (122124516): 5'-AMP-activated protein kinase catalytic subunit alpha-2 [K07198; EC 2.7.11.31]
  Mtor (122121508): serine/threonine-protein kinase mTOR [K07203; EC 2.7.11.1]
  Rptor (122099358): regulatory-associated protein of mTOR [K07204]
  Eif4ebp1 (122107645): eukaryotic translation initiation factor 4E-binding protein 1 [K07205]
  Tsc1 (122108951): hamartin isoform X1 [K07206]
  Tsc2 (122123834): tuberin isoform X1 [K07207]
  Rheb (122105955): GTP-binding protein Rheb [K07208]
  Ikbkb (122107663): inhibitor of nuclear factor kappa-B kinase subunit beta isoform X1 [K07209; EC 2.7.11.10]
  Stk11 (122122873): serine/threonine-protein kinase STK11 isoform X1 [K07298; EC 2.7.11.1]
  Kras (122098841): GTPase KRas isoform X1 [K07827]
  Nras (122118367): GTPase NRas [K07828]
  Mlst8 (122123877): target of rapamycin complex subunit LST8 [K08266]
  Rictor (122117027): rapamycin-insensitive companion of mTOR [K08267]
  Ulk2 (122101941): serine/threonine-protein kinase ULK2 isoform X1 [K08269; EC 2.7.11.1]
  Ddit4 (122116556): DNA damage-inducible transcript 4 protein [K08270]
  Strada (122103465): STE20-related kinase adapter protein alpha isoform X1 [K08271]
  Cab39 (122107343): calcium binding protein 39 [K08272]
  Cab39l (122112778): calcium binding protein 39 [K08272]
  Flcn (122103365): folliculin [K09594]
  Clip1 (122098486): CAP-Gly domain-containing linker protein 1 isoform X1 [K10421]
  Telo2 (122123739): telomere length regulation protein TEL2 homolog [K11137]
  Sgk1 (122107005): serine/threonine-protein kinase Sgk1 isoform X1 [K13302; EC 2.7.11.1]
  122114215: serine/threonine-protein kinase Sgk1-like [K13302; EC 2.7.11.1]
  Slc7a5 (122127967): large neutral amino acids transporter small subunit 1 [K13780]
  Sec13 (122108180): protein SEC13 homolog [K14004]
  Seh1l (122110949): nucleoporin SEH1 isoform X1 [K14299]
  Slc38a9 (122117311): sodium-coupled neutral amino acid transporter 9 isoform X1 [K14995]
  Rnf152 (122098048): E3 ubiquitin-protein ligase RNF152 [K15705; EC 2.3.2.27]
  Lpin2 (122104436): phosphatidate phosphatase LPIN2 isoform X1 [K15728; EC 3.1.3.4]
  Lpin1 (122108805): phosphatidate phosphatase LPIN1 isoform X1 [K15728; EC 3.1.3.4]
  Lpin3 (122120282): phosphatidate phosphatase LPIN3 isoform X1 [K15728; EC 3.1.3.4]
  Irs1 (122107464): insulin receptor substrate 1 [K16172]
  Akt1s1 (122125705): proline-rich AKT1 substrate 1 [K16184]
  Rraga (122118973): Ras-related GTP-binding protein A/B [K16185]
  Rragb (122128313): Ras-related GTP-binding protein A/B [K16185]
  Rragd (122107790): Ras-related GTP-binding protein C/D [K16186]
  Rragc (122109045): Ras-related GTP-binding protein C/D [K16186]
  Lamtor5 (122107088): ragulator complex protein LAMTOR5 [K16344]
  Stradb (122096423): STE20-related kinase adapter protein beta [K17532]
  Prkcb (122116145): protein kinase C beta type isoform X1 [K19662; EC 2.7.11.13]
  Prkcg (122110671): protein kinase C gamma type isoform X1 [K19663; EC 2.7.11.13]
  Grb10 (122112139): growth factor receptor-bound protein 10 [K20064]
  Sesn2 (122115292): sestrin 2 [K20394]
  122107006: TBC1 domain family member 7 [K20396]
  Lamtor1 (122114341): ragulator complex protein LAMTOR1 [K20397]
  Lamtor2 (122109374): ragulator complex protein LAMTOR2 [K20398]
  Lamtor4 (122113756): ragulator complex protein LAMTOR4 [K20399]
  Fnip1 (122115373): folliculin-interacting protein 1 [K20400]
  Fnip2 (122097832): folliculin-interacting protein 2 [K20401]
  Deptor (122102348): DEP domain-containing mTOR-interacting protein [K20402]
  Tti1 (122120221): TELO2-interacting protein 1 homolog [K20403]
  Depdc5 (122095951): SEA/GATOR complex protein SEA1/DEPDC5 [K20404]
  Nprl2 (122095553): nitrogen permease regulator 2 [K20405]
  Nprl3 (122098171): nitrogen permease regulator 3 [K20406]
  Mios (122121793): SEA/GATOR complex protein SEA4/MIOS [K20407]
  Wdr24 (122098137): SEA/GATOR complex protein SEA2/WDR24 [K20408]
  Wdr59 (122126257): SEA/GATOR complex protein SEA3/WDR59 [K20409]
  Mapkap1 (122108971): target of rapamycin complex 2 subunit MAPKAP1/AVO1 [K20410]
  Prr5 (122102163): proline-rich protein 5 [K20411]
  Prr5l (122117679): proline-rich protein 5 [K20411]
  Ulk1 (122102030): serine/threonine-protein kinase ULK1 isoform X1 [K21357; EC 2.7.11.1]
  Castor1 (122097203): cytosolic arginine sensor for mTORC1 subunit 1 [K23080]
  Castor2 (122114815): cytosolic arginine sensor for mTORC1 subunit 2 [K23081]
